Pathway: Cationic antimicrobial peptide (CAMP) resistance - Halopiger xanaduensis
KEGG pathway hxa01503
Organism: Halopiger xanaduensis (Prokaryotes > Archaea > Methanobacteriota > Halopiger)
The steps and any description are KEGG's general ones. This genome's genes are matched to them by orthology.
Class: Human Diseases > Drug resistance: antimicrobial

Genes:
* Halxa_2991: hypothetical protein [K04771; EC 3.4.21.107]
* Halxa_3616: peptidase S1 and S6 chymotrypsin/Hap [K04771; EC 3.4.21.107]
* Halxa_4118: peptidase S1 and S6 chymotrypsin/Hap [K04771; EC 3.4.21.107]
* Halxa_1873: Peptidylprolyl isomerase [K03767; EC 5.2.1.8]
* Halxa_1874: Peptidylprolyl isomerase [K03767; EC 5.2.1.8]
